O-Antigen repeat unit biosynthesis - Streptomyces tuirus
KEGG pathway stui00542
Organism: Streptomyces tuirus (Prokaryotes > Bacteria > Actinomycetota > Streptomyces)
Genes are placed on KEGG's reference pathway by orthology. The organism may not use every step.
Class: Metabolism > Glycan biosynthesis and metabolism

Genes:
* GCM10017668_37260: putative glycosyltransferase [K02851; EC 2.7.8.33, 2.7.8.35]
* GCM10017668_48810: undecaprenyl-phosphate alpha-N-acetylglucosaminyl 1-phosphate transferase [K02851; EC 2.7.8.33, 2.7.8.35]
